Organism: Halcyon senegalensis. Proteins placed by automatic annotation (unreviewed entries).

Member: tRNA 4-demethylwyosine synthase (AdoMet-dependent) (EC 4.1.3.44). Genes: Tyw1 (HALSEN_R14779, A0A851ZLK5)
  N(1)-methylguanosine(37) in tRNA(Phe) + pyruvate + S-adenosyl-L-methionine = 4-demethylwyosine(37) in tRNA(Phe) + 5'-deoxyadenosine + L-methionine + CO2 + H2O [RHEA:36347]
Member: tRNA(Phe) 7-[(3-amino-3-carboxypropyl)-4-demethylwyosine(37)-N(4)]-methyltransferase (EC 2.1.1.282). Genes: Tyw3 (HALSEN_R05342, A0A851Z147)
  4-demethyl-7-[(3S)-3-amino-3-carboxypropyl]wyosine(37) in tRNA(Phe) + S-adenosyl-L-methionine = 7-[(3S)-3-amino-3-carboxypropyl]wyosine(37) in tRNA(Phe) + S-adenosyl-L-homocysteine + H(+) [RHEA:36635]

Pathway: wybutosine-tRNA(Phe) biosynthesis (trna modification) in Halcyon senegalensis.
